L-leucine degradation in Chlamydomonas incerta

Class: Amino-acid degradation. Proteins placed by automatic annotation (unreviewed entries).

Sub-pathway: (S)-3-hydroxy-3-methylglutaryl-CoA from 3-isovaleryl-CoA
Step 2 of 3: methylcrotonoyl-CoA carboxylase (EC 6.4.1.4). Genes: HXX76_002680 (A0A835TR15)
  3-methylbut-2-enoyl-CoA + hydrogencarbonate + ATP = 3-methyl-(2E)-glutaconyl-CoA + ADP + phosphate + H(+) [RHEA:13589]
